# Porphyrin metabolism - Mycobacterium orygis
KEGG pathway mory00860
Organism: Mycobacterium orygis (Prokaryotes > Bacteria > Actinomycetota > Mycobacterium)
The steps and any description are KEGG's general ones. This genome's genes are matched to them by orthology.
Only part of this genome's gene assignments is listed here.
Class: Metabolism > Metabolism of cofactors and vitamins

[Cobalamin biosynthesis, cobyrinate a,c-diamide => cobalamin (module M00122, complete in this genome)]
1. Cob(II)yrinate a,c diamide => Adenosyl cobyrinate a,c diamide. 2 ATP + 2 Cob(II)yrinate a,c diamide + [Reduced NADPH---hemoprotein reductase] <=> 2 Triphosphate + 2 Adenosyl cobyrinate a,c diamide + [Oxidized NADPH---hemoprotein reductase] (R12184, EC 2.5.1.17). Catalysed by cob(I)alamin adenosyltransferase: MO_001409; cob(I)alamin adenosyltransferase: cobO (MO_002977).
2. Adenosyl cobyrinate a,c diamide => Adenosyl cobyrinate hexaamide. Adenosyl cobyrinate a,c diamide + 4 L-Glutamine + 4 ATP + 4 H2O <=> Adenosyl cobyrinate hexaamide + 4 L-Glutamate + 4 Orthophosphate + 4 ADP (R05225, EC 6.3.5.10). Catalysed by adenosylcobyric acid synthase: MO_000270.
3. Adenosyl cobyrinate hexaamide => Adenosyl cobinamide. ATP + Adenosyl cobyrinate hexaamide + (R)-1-Aminopropan-2-ol <=> ADP + Orthophosphate + Adenosyl cobinamide (R07302, EC 6.3.1.10). Catalysed by adenosylcobinamide-phosphate synthase: MO_002343.
4. Adenosyl cobinamide => Adenosyl cobinamide phosphate. Adenosyl cobinamide + ATP <=> Adenosyl cobinamide phosphate + ADP (R05221, EC 2.7.1.156). Catalysed by adenosylcobinamide kinase / adenosylcobinamide-phosphate guanylyltransferase: MO_000269. Alternatively: Adenosyl cobinamide + GTP <=> Adenosyl cobinamide phosphate + GDP (R06558, EC 2.7.1.156). Catalysed by adenosylcobinamide kinase / adenosylcobinamide-phosphate guanylyltransferase: MO_000269.
- Alternative to steps 3-4: Adenosyl cobyrinate hexaamide => Adenosyl cobinamide phosphate. Adenosyl cobyrinate hexaamide + D-1-Aminopropan-2-ol O-phosphate + ATP <=> Adenosyl cobinamide phosphate + ADP + Orthophosphate (R06529, EC 6.3.1.10). Catalysed by adenosylcobinamide-phosphate synthase: MO_002343.
5. Adenosyl cobinamide phosphate => Adenosine-GDP-cobinamide. Adenosyl cobinamide phosphate + GTP <=> Adenosine-GDP-cobinamide + Diphosphate (R05222, EC 2.7.7.62). Catalysed by adenosylcobinamide kinase / adenosylcobinamide-phosphate guanylyltransferase: MO_000269.
6. New starting compound: Dimethylbenzimidazole => N1-(5-Phospho-alpha-D-ribosyl)-5,6-dimethylbenzimidazole. Nicotinate D-ribonucleotide + Dimethylbenzimidazole <=> Nicotinate + N1-(5-Phospho-alpha-D-ribosyl)-5,6-dimethylbenzimidazole + H+ (R04148, EC 2.4.2.21). Catalysed by nicotinate-nucleotide--dimethylbenzimidazole phosphoribosyltransferase: cobT (MO_002310).
7. N1-(5-Phospho-alpha-D-ribosyl)-5,6-dimethylbenzimidazole => alpha-Ribazole. N1-(5-Phospho-alpha-D-ribosyl)-5,6-dimethylbenzimidazole + H2O <=> alpha-Ribazole + Orthophosphate (R04594, EC 3.1.3.73). Catalysed by ribonuclease H / adenosylcobalamin/alpha-ribazole phosphatase: MO_002334.
8. Adenosine-GDP-cobinamide + alpha-Ribazole => Cobamide coenzyme. Cobamide coenzyme + GMP <=> Adenosine-GDP-cobinamide + alpha-Ribazole (R05223, EC 2.7.8.26). Catalysed by adenosylcobinamide-GDP ribazoletransferase: MO_002311.

[Heme biosynthesis, bacteria, glutamyl-tRNA => coproporphyrin III => heme (module M00926, complete in this genome)]
1. L-Glutamyl-tRNA(Glu) => (S)-4-Amino-5-oxopentanoate. L-Glutamyl-tRNA(Glu) + NADPH + H+ <=> (S)-4-Amino-5-oxopentanoate + tRNA(Glu) + NADP+ (R04109, EC 1.2.1.70). Catalysed by glutamyl-tRNA reductase: MO_000540.
2. (S)-4-Amino-5-oxopentanoate => 5-Aminolevulinate. 5-Aminolevulinate <=> (S)-4-Amino-5-oxopentanoate (R02272, EC 5.4.3.8). Catalysed by glutamate-1-semialdehyde 2,1-aminomutase: hemL (MO_000555).
3. 5-Aminolevulinate => Porphobilinogen. 2 5-Aminolevulinate <=> Porphobilinogen + 2 H2O (R00036, EC 4.2.1.24). Catalysed by porphobilinogen synthase: hemB (MO_000543).
4. Porphobilinogen => Hydroxymethylbilane. 4 Porphobilinogen + H2O <=> Hydroxymethylbilane + 4 Ammonia (R00084, EC 2.5.1.61). Catalysed by hydroxymethylbilane synthase: hemC (MO_000541).
5. Hydroxymethylbilane => Uroporphyrinogen III. Hydroxymethylbilane <=> Uroporphyrinogen III + H2O (R03165, EC 4.2.1.75). Catalysed by uroporphyrinogen-III synthase: MO_000275; uroporphyrinogen III methyltransferase / synthase: MO_000542.
6. Uroporphyrinogen III => Coproporphyrinogen III. Uroporphyrinogen III <=> Coproporphyrinogen III + 4 CO2 (R03197, EC 4.1.1.37). Catalysed by uroporphyrinogen decarboxylase: hemE (MO_002799).
7. Coproporphyrinogen III => Coproporphyrin III. Coproporphyrinogen III + 3 Oxygen <=> Coproporphyrin III + 3 Hydrogen peroxide (R04178, EC 1.3.3.15). Catalysed by protoporphyrinogen/coproporphyrinogen III oxidase: MO_002798.
8. Coproporphyrin III => Fe-coproporphyrin III. Fe-coproporphyrin III + 2 H+ <=> Coproporphyrin III + Fe2+ (R11329, EC 4.99.1.9). Catalysed by protoporphyrin/coproporphyrin ferrochelatase: MO_001594.
9. Fe-coproporphyrin III => Heme. Fe-coproporphyrin III + 2 Hydrogen peroxide <=> Heme + 2 CO2 + 4 H2O (R11522, EC 1.3.98.5). Catalysed by hydrogen peroxide-dependent heme synthase: hemQ (MO_002797).

[Siroheme biosynthesis, glutamyl-tRNA => siroheme (module M00846, complete in this genome)]
1. L-Glutamyl-tRNA(Glu) => (S)-4-Amino-5-oxopentanoate. Reaction R04109 (MO_000540), as in step 1 of module M00926.
2. (S)-4-Amino-5-oxopentanoate => 5-Aminolevulinate. Reaction R02272 (hemL), as in step 2 of module M00926.
3. 5-Aminolevulinate => Porphobilinogen. Reaction R00036 (hemB), as in step 3 of module M00926.
4. Porphobilinogen => Hydroxymethylbilane. Reaction R00084 (hemC), as in step 4 of module M00926.
5. Hydroxymethylbilane => Uroporphyrinogen III. Reaction R03165 (MO_000275, MO_000542), as in step 5 of module M00926.
6. Uroporphyrinogen III => Precorrin 2. 2 S-Adenosyl-L-methionine + Uroporphyrinogen III <=> 2 S-Adenosyl-L-homocysteine + Precorrin 2 (R03194, EC 2.1.1.107). Catalysed by uroporphyrin-III C-methyltransferase / precorrin-2 dehydrogenase / sirohydrochlorin ferrochelatase: cobA (MO_002975); uroporphyrinogen III methyltransferase / synthase: MO_000542.
7. Precorrin 2 => Sirohydrochlorin. Precorrin 2 + NAD+ <=> Sirohydrochlorin + NADH + H+ (R03947, EC 1.3.1.76). Catalysed by uroporphyrin-III C-methyltransferase / precorrin-2 dehydrogenase / sirohydrochlorin ferrochelatase: cobA.
8. Sirohydrochlorin => Siroheme. Siroheme + 2 H+ <=> Fe2+ + Sirohydrochlorin (R02864, EC 4.99.1.4). Catalysed by uroporphyrin-III C-methyltransferase / precorrin-2 dehydrogenase / sirohydrochlorin ferrochelatase: cobA.

[Heme biosynthesis, plants and bacteria, glutamate => heme (module M00121, partly present)]
1. L-Glutamate => L-Glutamyl-tRNA(Glu). tRNA(Glu) + L-Glutamate + ATP <=> L-Glutamyl-tRNA(Glu) + Diphosphate + AMP (R05578, EC 6.1.1.17). Catalysed by glutamyl-tRNA synthetase: gltX (MO_003130).
2. L-Glutamyl-tRNA(Glu) => (S)-4-Amino-5-oxopentanoate. Reaction R04109 (MO_000540), as in step 1 of module M00926.
3. (S)-4-Amino-5-oxopentanoate => 5-Aminolevulinate. Reaction R02272 (hemL), as in step 2 of module M00926.
4. 5-Aminolevulinate => Porphobilinogen. Reaction R00036 (hemB), as in step 3 of module M00926.
5. Porphobilinogen => Hydroxymethylbilane. Reaction R00084 (hemC), as in step 4 of module M00926.
6. Hydroxymethylbilane => Uroporphyrinogen III. Reaction R03165 (MO_000275, MO_000542), as in step 5 of module M00926.
7. Uroporphyrinogen III => Coproporphyrinogen III. Reaction R03197 (hemE), as in step 6 of module M00926.
8. Coproporphyrinogen III => Protoporphyrinogen IX. Reaction R03220 or R06895.
9. Protoporphyrinogen IX => Protoporphyrin. Protoporphyrinogen IX + 3 Oxygen <=> Protoporphyrin + 3 Hydrogen peroxide (R03222, EC 1.3.3.4). Catalysed by protoporphyrinogen/coproporphyrinogen III oxidase: MO_002798.
10. Protoporphyrin => Heme. Protoporphyrin + Fe2+ <=> Heme + 2 H+ (R00310, EC 4.98.1.1). Catalysed by protoporphyrin/coproporphyrin ferrochelatase: MO_001594.

[Cobalamin biosynthesis, aerobic, uroporphyrinogen III => precorrin 2 => cobyrinate a,c-diamide (module M00925, partly present)]
1. Uroporphyrinogen III => Precorrin 2. Reaction R03194 (cobA, MO_000542), as in step 6 of module M00846.
2. Precorrin 2 => Precorrin 3A. S-Adenosyl-L-methionine + Precorrin 2 <=> S-Adenosyl-L-homocysteine + Precorrin 3A + H+ (R03948, EC 2.1.1.130). Catalysed by precorrin-2 C20-methyltransferase / precorrin-3B C17-methyltransferase: MO_002169.
3. Precorrin 3A => Precorrin 3B. Precorrin 3A + Oxygen + NADH + H+ <=> Precorrin 3B + NAD+ + H2O (R05217, EC 1.14.13.83). Catalysed by precorrin-3B synthase: cobG (MO_002167).
4. Precorrin 3B => Precorrin 4. S-Adenosyl-L-methionine + Precorrin 3B <=> S-Adenosyl-L-homocysteine + Precorrin 4 (R05180, EC 2.1.1.131). Catalysed by precorrin-2 C20-methyltransferase / precorrin-3B C17-methyltransferase: MO_002169.
5. Precorrin 4 => Precorrin 5. S-Adenosyl-L-methionine + Precorrin 4 <=> S-Adenosyl-L-homocysteine + Precorrin 5 (R05181, EC 2.1.1.133). Catalysed by precorrin-4/cobalt-precorrin-4 C11-methyltransferase: cobM (MO_002174).
6. Precorrin 5 => Precorrin 6X. Reaction R05219.
7. Precorrin 6X => Precorrin 6Y. Reaction R05150.
8. Precorrin 6Y => Precorrin 8X. Reaction R05149.
9. Precorrin 8X <=> Hydrogenobyrinate (R05177, EC 5.4.99.61). Catalysed by precorrin-8X/cobalt-precorrin-8 methylmutase: MO_002168.
10. Hydrogenobyrinate => Hydrogenobyrinate a,c diamide. Reaction R05224.
11. Hydrogenobyrinate a,c diamide => Cob(II)yrinate a,c diamide. Hydrogenobyrinate a,c diamide + Cobalt ion + ATP + H2O <=> Cob(II)yrinate a,c diamide + Orthophosphate + ADP + H+ (R05227, EC 6.6.1.2). Catalysed by cobaltochelatase CobN: cobN (MO_002164).

[Further reactions]
- Cobalt-sirohydrochlorin => Cobalt-factor III. Cobalt-sirohydrochlorin + S-Adenosyl-L-methionine <=> Cobalt-factor III + S-Adenosyl-L-homocysteine (R05808, EC 2.1.1.151). Catalysed by precorrin-2 C20-methyltransferase / precorrin-3B C17-methyltransferase: MO_002169.
- Cobalt-precorrin 4 => Cobalt-precorrin 5A. Cobalt-precorrin 4 + S-Adenosyl-L-methionine <=> Cobalt-precorrin 5A + S-Adenosyl-L-homocysteine (R05810, EC 2.1.1.271). Catalysed by precorrin-4/cobalt-precorrin-4 C11-methyltransferase: cobM.
- Cobalt-precorrin 8 <=> Cobyrinate (R05814, EC 5.4.99.60). Catalysed by precorrin-8X/cobalt-precorrin-8 methylmutase: MO_002168.
- Cob(I)yrinate a,c diamide => Adenosyl cobyrinate a,c diamide. Cob(I)yrinate a,c diamide + ATP <=> Adenosyl cobyrinate a,c diamide + Triphosphate (R05220, EC 2.5.1.17). Catalysed by cob(I)alamin adenosyltransferase: MO_001409; cob(I)alamin adenosyltransferase: cobO.
- Uroporphyrinogen I => Coproporphyrinogen I. Uroporphyrinogen I <=> Coproporphyrinogen I + 4 CO2 (R04972, EC 4.1.1.37). Catalysed by uroporphyrinogen decarboxylase: hemE.
- Protoporphyrin => Magnesium protoporphyrin. ATP + Protoporphyrin + Magnesium cation + H2O <=> ADP + Orthophosphate + Magnesium protoporphyrin + 2 H+ (R03877, EC 6.6.1.1). Catalysed by magnesium chelatase subunit D: MO_002978; magnesium chelatase subunit I: MO_001022.
- Fe2+ => Fe3+. Oxygen + 4 Fe2+ + 4 H+ <=> 4 Fe3+ + 2 H2O (R00078, EC 1.16.3.1). Catalysed by bacterioferritin: bfrA (MO_001974); bacterioferritin B: bfrB (MO_003994); multicopper oxidase: mmcO (MO_000906).
- Heme => Heme O. Heme + H2O + trans,trans-Farnesyl diphosphate <=> Heme O + Diphosphate (R07411, EC 2.5.1.141). Catalysed by heme o synthase: MO_001559.
- Heme O => Heme A. Heme O + H2O + 2 Acceptor <=> Heme A + 2 Reduced acceptor (R07412, EC 1.17.99.9). Catalysed by heme a synthase: MO_001564.
- Cob(I)alamin => Cobamide coenzyme. ATP + Cob(I)alamin <=> Triphosphate + Cobamide coenzyme (R01492, EC 2.5.1.17). Catalysed by cob(I)alamin adenosyltransferase: MO_001409; cob(I)alamin adenosyltransferase: cobO.
- Cobinamide => Adenosyl cobinamide. ATP + Cobinamide <=> Triphosphate + Adenosyl cobinamide (R07268, EC 2.5.1.17). Catalysed by cob(I)alamin adenosyltransferase: MO_001409; cob(I)alamin adenosyltransferase: cobO.

[Modules complete in this genome]
- Cobalamin biosynthesis, cobyrinate a,c-diamide => cobalamin (M00122)
- Siroheme biosynthesis, glutamyl-tRNA => siroheme (M00846)
- Heme biosynthesis, bacteria, glutamyl-tRNA => coproporphyrin III => heme (M00926)
